Protein biosynthesis > cytosolic ribosome > large subunit (LSU) > LSU proteome component > RPL23a component
Arabidopsis thaliana, MapMan bin assignment (Mercator4 X4, Ensembl Plants 39)

Identifier: 17.1.1.1.24
Parent bin: Protein biosynthesis > cytosolic ribosome > large subunit (LSU) > LSU proteome component

Genes assigned to this bin (2):
- RPL23AA (ribosomal protein L23AA)
- RPL23AB (ribosomal protein L23AB)
